Organism: Ovis aries

Receptors in cell-cell communication lists:
1. LHFPL4: listed by ConnectomeDB2025; inferred from the human pair; PMID 29742426
2. NRXN1: listed by ConnectomeDB2025; inferred from the human pair; PMID 16242404, 21424692, 8576240
3. NRXN2: listed by ConnectomeDB2025; inferred from the human pair; PMID 21424692, 8576240
4. NRXN3: listed by ConnectomeDB2025; inferred from the human pair; PMID 8576240

Ligand: NLGN2